Pantothenate and coenzyme A biosynthesis III

Organism: Daucus carota
Source: Plant Reactome R-DCA-1119394

Inferred computationally, by protein orthology, from the curated rice pathway; names of forms and residue numbers follow that pathway's proteins.

Parent pathway: Cofactor biosyntheses

Steps in order:

Reaction 1: pantoyl lactone+beta-alanine->pantothenate
Equation: pantoyl lactone + b-Ala -> PanK
Compartment: cytosol
Catalysed by: LOC108223469, pantoate-beta-alanine ligase activity (EC 6.3.2.1)
Where:
  pantoyl lactone = (R)-pantolactone
  b-Ala = beta-alanine zwitterion
  PanK = (R)-pantothenate
Leads to: step 2

Reaction 2: Pantothenate kinase
Equation: PanK + ATP -> ADP + PPanK
Compartment: cytosol
Catalysed by: Pantothenate kinase.
Where:
  PPanK = (R)-4'-phosphonatopantothenate(3-)
  Pantothenate kinase. = any of LOC108197073, LOC108195871, Homologues of pantothenate kinase (LOC_OS09G32820.1)
  Homologues of pantothenate kinase (LOC_OS09G32820.1) = any of LOC108217565, LOC108215264
Follows, from another pathway: Pantoate--beta-alanine ligase (in Pantothenate biosynthesis I)

Genes (5): LOC108195871, LOC108197073, LOC108215264, LOC108217565, LOC108223469